# RNA polymerase - Leptospira borgpetersenii L550
KEGG pathway lbl03020
Organism: Leptospira borgpetersenii L550 (Prokaryotes > Bacteria > Spirochaetota > Leptospira)
The steps and any description are KEGG's general ones. This genome's genes are matched to them by orthology.
Class: Genetic Information Processing > Transcription

## Genes
rpoB (LBL_0743): DNA-directed RNA polymerase, beta subunit [K03043; EC 2.7.7.6]
rpoC (LBL_0744): DNA-directed RNA polymerase, beta subunit [K03046; EC 2.7.7.6]
rpoA (LBL_0480): DNA-directed RNA polymerase, alpha subunit [K03040; EC 2.7.7.6]
rpoA-1 (LBL_0440): DNA-directed RNA polymerase, alpha subunit [K03040; EC 2.7.7.6]
